Target: DTX4
Organism: Homo sapiens
Evidence: text mining, prediction, high-throughput screens or automatic expansion of pathway diagrams; not curated as such by hand
Identifier: Q9Y2E6
Protein name: E3 ubiquitin-protein ligase DTX4

Text-mined or predicted regulation:
1. Transcription factors without a cited paper, each regulates transcription of DTX4: CEBPA, EGR1, ETS1, FOXA1, HNF4A, SPI1, STAT1 [PAZAR, DoRothEA confidence D]; CTCF [ENCODE-proximal, PAZAR, DoRothEA confidence D]; KLF5, SOX9, ZEB1 [ReMap, DoRothEA confidence D]; PPARG [ARACNe-GTEx, ReMap, DoRothEA confidence C]; RAD21 [ENCODE-proximal]